Organism: Scopulibacillus darangshiensis. Proteins placed by automatic annotation (unreviewed entries).

Member: beta-ketoacyl-[acyl-carrier-protein] synthase III (EC 2.3.1.180); branched-chain beta-ketoacyl-[acyl-carrier-protein] synthase (EC 2.3.1.300). Genes: fabH (EV207_10852, A0A4R2P4L9)
  malonyl-[ACP] + acetyl-CoA + H(+) = 3-oxobutanoyl-[ACP] + CO2 + CoA [RHEA:12080]
  2-methylpropanoyl-CoA + malonyl-[ACP] + H(+) = 4-methyl-3-oxopentanoyl-[ACP] + CO2 + CoA [RHEA:42268]
  3-methylbutanoyl-CoA + malonyl-[ACP] + H(+) = 5-methyl-3-oxohexanoyl-[ACP] + CO2 + CoA [RHEA:42272]
  (2S)-2-methylbutanoyl-CoA + malonyl-[ACP] + H(+) = (4S)-4-methyl-3-oxohexanoyl-[ACP] + CO2 + CoA [RHEA:42276]
Member: 3-oxoacyl-[acyl-carrier-protein] reductase (EC 1.1.1.100). Genes: EV207_11271 (A0A4V2SMY8)
  a (3R)-hydroxyacyl-[ACP] + NADP(+) = a 3-oxoacyl-[ACP] + NADPH + H(+) [RHEA:17397]
Member: beta-ketoacyl-[acyl-carrier-protein] synthase I (EC 2.3.1.41); beta-ketoacyl-[acyl-carrier-protein] synthase II (EC 2.3.1.179). Genes: EV207_10851 (A0A4R2P4L3)
  a fatty acyl-[ACP] + malonyl-[ACP] + H(+) = a 3-oxoacyl-[ACP] + holo-[ACP] + CO2 [RHEA:22836]
  (9Z)-hexadecenoyl-[ACP] + malonyl-[ACP] + H(+) = 3-oxo-(11Z)-octadecenoyl-[ACP] + holo-[ACP] + CO2 [RHEA:55040]
Other members. Genes: EV207_12918 (A0A4R2NPP0), acpP (EV207_11674, A0A4R2P2B6), acpP (EV207_11272, A0A4R2P3H1), EV207_10364 (A0A4R2PAQ3)

Pathway: fatty acid biosynthesis (lipid metabolism) in Scopulibacillus darangshiensis.
